Zkscan2
Organism: Rattus norvegicus (translated from human by orthology)
Evidence: text mining, prediction, high-throughput screens or automatic expansion of pathway diagrams; not curated as such by hand
Identifier: D3ZXU0

Text-mined or predicted regulation:
1. Transcription factors without a cited paper, each regulates transcription of Zkscan2: A0A8I5ZMQ8, A6IHU9, Esr1, Ets1, Foxa1, Gata3, Hnf4a, Mitf [PAZAR, DoRothEA confidence D]; A6K2T4, Cebpb, Ep300, Gtf2b, Jun, Jund, Max, Prdm1, Smarcc1, Tfap2a [ENCODE-distal]; E2f4, Fos [ENCODE-distal, PAZAR, DoRothEA confidence D]; Elk1 [ReMap, DoRothEA confidence D]; Tfap2c [ENCODE-distal, HOCOMOCO, PAZAR, DoRothEA confidence C]